Tetrahydrofolate biosynthesis in Aliiglaciecola lipolytica E3

Class: Cofactor biosynthesis. Proteins placed by automatic annotation (unreviewed entries).

Sub-pathway: 2-amino-4-hydroxy-6-hydroxymethyl-7,8-dihydropteridine diphosphate from 7,8-dihydroneopterin triphosphate
Step 3 of 4: dihydroneopterin aldolase (EC 4.1.2.25); 7,8-dihydroneopterin epimerase (EC 5.1.99.8). Genes: folB (GLIP_2770, K6XUQ6)
  7,8-dihydroneopterin = 6-hydroxymethyl-7,8-dihydropterin + glycolaldehyde [RHEA:10540]
  7,8-dihydroneopterin = 7,8-dihydromonapterin [RHEA:45328]

Sub-pathway: 7,8-dihydrofolate from 2-amino-4-hydroxy-6-hydroxymethyl-7,8-dihydropteridine diphosphate and 4-aminobenzoate
Step 1 of 2: dihydropteroate synthase (EC 2.5.1.15). Genes: folP (GLIP_2280, K6Y9Q1)
  (7,8-dihydropterin-6-yl)methyl diphosphate + 4-aminobenzoate = 7,8-dihydropteroate + diphosphate [RHEA:19949]
Step 2 of 2: tetrahydrofolate synthase (EC 6.3.2.17); dihydrofolate synthase (EC 6.3.2.12). Genes: folC (GLIP_0834, K6WYE1)
  (6S)-5,6,7,8-tetrahydrofolyl-(gamma-L-Glu)(n) + L-glutamate + ATP = (6S)-5,6,7,8-tetrahydrofolyl-(gamma-L-Glu)(n+1) + ADP + phosphate + H(+) [RHEA:10580]
  7,8-dihydropteroate + L-glutamate + ATP = 7,8-dihydrofolate + ADP + phosphate + H(+) [RHEA:23584]
  10-formyltetrahydrofolyl-(gamma-L-Glu)(n) + L-glutamate + ATP = 10-formyltetrahydrofolyl-(gamma-L-Glu)(n+1) + ADP + phosphate + H(+) [RHEA:51904]
  (6R)-5,10-methylenetetrahydrofolyl-(gamma-L-Glu)(n) + L-glutamate + ATP = (6R)-5,10-methylenetetrahydrofolyl-(gamma-L-Glu)(n+1) + ADP + phosphate + H(+) [RHEA:51912]

Sub-pathway: 5,6,7,8-tetrahydrofolate from 7,8-dihydrofolate
Step 1 of 1: dihydrofolate reductase (EC 1.5.1.3). Genes: folA (GLIP_4162, K6YJI4)
  (6S)-5,6,7,8-tetrahydrofolate + NADP(+) = 7,8-dihydrofolate + NADPH + H(+) [RHEA:15009]

Not placed at a step:
Other members. Genes: folK (GLIP_4032, K6YJ47), folK (GLIP_2769, K6YVW3)
